# Disintegrin and metalloproteinase domain-containing protein 17 (Disintegrin and metalloproteinase domain-containing protein 10, ADAM10, UniProt A8E663)

Organism: Bos taurus
EC: 3.4.24.81

## Regulation
Disintegrin and metalloproteinase domain-containing protein 17 activates (+) Receptor tyrosine-protein kinase erbB-2

## Function
Cleaves the membrane-bound precursor of TNF-alpha to its mature soluble form. Responsible for the proteolytical release of soluble JAM3 from endothelial cells surface (By similarity). Responsible for the proteolytic release of several other cell-surface proteins, including heparin-binding epidermal growth-like factor, ephrin-A2, CD44, CDH2 and for constitutive and regulated alpha-secretase cleavage of amyloid precursor protein (APP) (PubMed:10097139). Contributes to the normal cleavage of the cellular prion protein (By similarity). Involved in the cleavage of the adhesion molecule L1 at the cell surface and in released membrane vesicles, suggesting a vesicle-based protease activity (By similarity). Controls also the proteolytic processing of Notch and mediates lateral inhibition during neurogenesis (By similarity). Responsible for the FasL ectodomain shedding and for the generation of the remnant ADAM10-processed FasL (FasL APL) transmembrane form (By similarity). Also cleaves the ectodomain of the integral membrane proteins CORIN and ITM2B (By similarity). May regulate the EFNA5-EPHA3 signaling (By similarity).